# Lipid metabolism > lipid degradation > fatty acid degradation > auxiliary degradation activities > dienoyl-CoA reductase

Organism: Cenchrus purpureus
Source: MapMan bin assignment (PLAZA 5.0)

Genes assigned to this bin (6):
- GWHGAORA021472
- GWHGAORA021471
- GWHGAORA063088
- GWHGAORA063087
- GWHGAORA063057
- GWHGAORA063055

Identifier: 5.7.3.5.3
Parent bin: Lipid metabolism > lipid degradation > fatty acid degradation > auxiliary degradation activities
